Synthesis of very long-chain fatty acyl-CoAs

Organism: Gallus gallus
Source: Reactome R-GGA-75876; GO: long-chain fatty-acyl-CoA biosynthetic process (GO:0035338)

Inferred computationally, by protein orthology, from the curated human pathway; names of forms and residue numbers follow that pathway's proteins.

Evidence (PubMed): 16564093, 22984005, 24753812

Part of: Fatty acyl-CoA biosynthesis

Steps, following the curated links (steps without a link are placed after those that make their inputs):

(1) Conversion of palmitic acid to palmitoyl-CoA
Reaction: ATP + CoA-SH + PALM -> PALM-CoA + H2O + PPi + AMP
Location: cytosol
Enzyme or catalyst: ACSL1,3,5,6 [endoplasmic reticulum membrane], long-chain fatty acid-CoA ligase activity (EC 6.2.1.3)
Where:
  CoA-SH = coenzyme A(4-)
  PALM = hexadecanoate
  PALM-CoA = palmitoyl-CoA(4-)
  ACSL1,3,5,6 = any of ACSL1, ACSL3, ACSL5, ACSL6
Evidence (PubMed): 17681178, 17379924, 10548543
Next: step 2

(2) ELOVL3,6,7 elongate PALM-CoA and Mal-CoA to 3OOD-CoA
Reaction: H+ + PALM-CoA + Mal-CoA -> CO2 + 3OOD-CoA + CoA-SH
Location: cytosol
Enzyme or catalyst: ELOVL3,6,7 [endoplasmic reticulum membrane], fatty acid elongase activity (EC 2.3.1.199)
Where:
  Mal-CoA = malonyl-CoA(5-)
  3OOD-CoA = 3-oxooctadecanoyl-CoA(4-)
  ELOVL3,6,7 = any of ELOVL3, ELOVL7
Evidence (PubMed): 19505953, 21959040, 20937905
Next: step 3

(3) HSD17B3,12 hydrogenates 3OOD-CoA to 3HODC-CoA
Reaction: NADPH + H+ + 3OOD-CoA -> 3HODC-CoA + NADP+
Location: cytosol
Enzyme or catalyst: HSD17B3,12 [endoplasmic reticulum membrane], very-long-chain 3-oxoacyl-CoA reductase activity (EC 1.1.1.330)
Where:
  3HODC-CoA = 3-hydroxyoctadecanoyl-CoA(4-)
  HSD17B3,12 = any of HSD17B12, HSD17B3
Evidence (PubMed): 12482854, 8075637
Next: step 4

(4) PTPLs dehydrate VLC3HA-CoA to VLCTDA-CoA
Reaction: VLC3HA-CoA -> H2O + 2,3-TE-CoA
Location: cytosol
Enzyme or catalyst: PTPLs [endoplasmic reticulum membrane], 3-hydroxyacyl-CoA dehydratase activity (EC 4.2.1.150, 4.2.1.74)
Where:
  VLC3HA-CoA = (R)-3-hydroxyacyl-CoA(4-)
  2,3-TE-CoA = 2,3-trans-enoyl CoA(4-)
  PTPLs = any of HACD1, HACD2, HACD3, HACD4
Evidence (PubMed): 18554506
Next: step 5

(5) TECR,TECRL dehydrogenate TOD-CoA to ST-CoA
Reaction: NADPH + H+ + TOD-CoA -> ST-CoA + NADP+
Location: cytosol
Enzyme or catalyst: TECR,TECRL [endoplasmic reticulum membrane], very-long-chain fatty acyl-CoA dehydrogenase activity (EC 1.3.8.9)
Where:
  TOD-CoA = trans-2-octadecenoyl-CoA(4-)
  ST-CoA = stearoyl-CoA(4-)
  TECR,TECRL = any of LOC107050163, TECRL
Evidence (PubMed): 12482854
Leads on, in another pathway, to: SCD desaturates ST-CoA to OLE-CoA (in Fatty acyl-CoA biosynthesis); SCD5 desaturates ST-CoA to OLE-CoA (in Fatty acyl-CoA biosynthesis)

(6) ACSL3,4 ligate CoA to AA to form AA-CoA
Reaction: AA + ATP + CoA-SH -> AA-CoA + PPi + H2O + AMP
Location: cytosol
Enzyme or catalyst: ACSL3,4 [endoplasmic reticulum membrane], long-chain fatty acid-CoA ligase activity (EC 6.2.1.3)
Where:
  AA = arachidonate
  AA-CoA = arachidonoyl-CoA(4-)
  ACSL3,4 = any of ACSL4, ACSL3
Evidence (PubMed): 18003621, 12525535, 11889465
Next: step 7

(7) ELOVL1,2,3,5 elongate AA-CoA and Mal-CoA to 3ODCT-CoA
Reaction: AA-CoA + H+ + Mal-CoA -> CO2 + CoA-SH + 3ODCT-CoA
Location: cytosol
Enzyme or catalyst: ELOVL1,2,3,5 [endoplasmic reticulum membrane], fatty acid elongase activity (EC 2.3.1.199)
Where:
  3ODCT-CoA = (7Z,10Z,13Z,16Z)-3-oxodocosatetraenoyl-CoA(4-)
  ELOVL1,2,3,5 = any of ELOVL1, ELOVL2, ELOVL3, ELOVL5
Evidence (PubMed): 12371743, 20937905

(8) ELOVL7 elongates ICS-CoA and Mal-CoA to 3ODC-CoA
Reaction: H+ + ICS-CoA + Mal-CoA -> CO2 + CoA-SH + 3ODC-CoA
Location: cytosol
Enzyme or catalyst: ELOVL7 [endoplasmic reticulum membrane], fatty acid elongase activity (EC 2.3.1.199)
Where:
  ICS-CoA = icosanoyl-CoA(4-)
  3ODC-CoA = 3-oxodocosanoyl-CoA(4-)
Evidence (PubMed): 19826053

(9) ACSBG1,2 ligates CoA-SH to VLCFA, forming VLCFA-CoA
Reaction: ATP + VLCFA + CoA-SH -> PPi + AMP + VLCFA-CoA
Location: cytosol
Enzyme or catalyst: ACSBG1, very long-chain fatty acid-CoA ligase activity
Where:
  VLCFA = very long-chain fatty acid anion
  VLCFA-CoA = very long-chain fatty acyl-CoA(4-)
Evidence (PubMed): 12975357, 16371355, 10954726

Members (19): ACSBG1, ACSL1, ACSL3, ACSL4, ACSL5, ACSL6, ELOVL1, ELOVL2, ELOVL3, ELOVL5, ELOVL7, HACD1, HACD2, HACD3, HACD4, HSD17B12, HSD17B3, LOC107050163, TECRL